Organism: Arabidopsis halleri

Inferred computationally, by protein orthology, from the curated rice pathway; names of forms and residue numbers follow that pathway's proteins.

Steps:

Reaction 1: coumarinic acid-beta-D-glucoside+H2O->coumarinate+beta-D-glucose
Equation: coumarinic acid-beta-D-glucoside + H2O => coumarinate + beta-D-glucose
Takes place in: cytosol
Catalyst: Homologues of Os3bglu7 - beta-glucosidase (LOC_OS03G49600.1), beta-glucosidase activity (EC 3.2.1.21)
Where:
  coumarinic acid-beta-D-glucoside = 2-(beta-D-glucosyloxy)-cis-cinnamic acid
  coumarinate = 2-(beta-D-glucosyloxy)-cis-cinnamate
  beta-D-glucose = D-glucopyranose
  Homologues of Os3bglu7 - beta-glucosidase (LOC_OS03G49600.1) = any of g21550, g21549

Participating genes (2): g21549, g21550

Pathway: Coumarin biosynthesis (via 2-coumarate)
Plant Reactome R-AHA-1119284; GO: coumarin biosynthetic process (GO:0009805)

Parent pathway: Secondary metabolism